Organism: Brachypodium distachyon
Source: MapMan bin assignment (PLAZA 5.0)

Genes assigned to this bin (1):
- LOC100823102 (FAD-linked sulfhydryl oxidase ERV1)

MapMan bin: Protein modification > cysteine disulfide formation > mitochondrion > sulfhydryl oxidase (ERV1)
Identifier: 18.12.3.1
Parent bin: Protein modification > cysteine disulfide formation > mitochondrion
